# Phytohormone action > strigolactone > biosynthesis

Organism: Solanum tuberosum
Source: MapMan bin assignment (PLAZA 5.0)

Phytohormone action > strigolactone > biosynthesis > carotenoid cleavage dioxygenase (CCD7) (1):
- LOC102587589 (carotenoid cleavage dioxygenase 7, chloroplastic)

Phytohormone action > strigolactone > biosynthesis > carotenoid cleavage dioxygenase (CCD8) (1):
PGSC0003DMG400002234

Phytohormone action > strigolactone > biosynthesis > monooxygenase (MAX1) (1):
LOC102593258

Phytohormone action > strigolactone > biosynthesis > oxidoreductase (LBO) (1):
- LOC102591514 (protein SRG1)

Identifier: 11.9.1
Parent bin: Phytohormone action > strigolactone
Child terms with annotated genes: Phytohormone action > strigolactone > biosynthesis > carotenoid cleavage dioxygenase (CCD7) (1); Phytohormone action > strigolactone > biosynthesis > carotenoid cleavage dioxygenase (CCD8) (1); Phytohormone action > strigolactone > biosynthesis > monooxygenase (MAX1) (1); Phytohormone action > strigolactone > biosynthesis > oxidoreductase (LBO) (1)
